A KEGG organism pathway
Organism: Lynx rufus (bobcat) (Eukaryotes > Animals > Mammals > Carnivora)
Genes are placed on KEGG's reference pathway by orthology. The organism may not use every step.

Reaction sequence 1
Step 1: [Protein]-L-serine => (Xyl)1 (Ser)1. UDP-D-xylose + [Protein]-L-serine <=> UDP + G00154 (R05925, EC 2.4.2.26). Catalysed by protein xylosyltransferase: XYLT2 (124513232), XYLT1 (124517689).
Step 2: (Xyl)1 (Ser)1 => (Gal)1 (Xyl)1 (Ser)1. UDP-D-galactose + G00154 <=> UDP + G00155 (R05926, EC 2.4.1.133). Catalysed by xylosylprotein 4-beta-galactosyltransferase: B4GALT7 (124514962).
Step 3: (Gal)1 (Xyl)1 (Ser)1 => (Gal)2 (Xyl)1 (Ser)1. UDP-D-galactose + G00155 <=> UDP + G00156 (R05927, EC 2.4.1.134). Catalysed by galactosylxylosylprotein 3-beta-galactosyltransferase: B3GALT6 (124514991).
Step 4: (Gal)2 (Xyl)1 (Ser)1 => (Gal)2 (GlcA)1 (Xyl)1 (Ser)1. UDP-D-glucuronate + G00156 <=> UDP + G00157 (R05928, EC 2.4.1.135). Catalysed by galactosylgalactosylxylosylprotein 3-beta-glucuronosyltransferase 3: B3GAT3 (124505796).

Reaction sequence 2
Step 1: (Gal)2 (GlcA)1 (Xyl)1 (Ser)1 => (Gal)2 (GlcA)1 (GlcNAc)1 (Xyl)1 (Ser)1. UDP-N-acetyl-D-glucosamine + G00157 <=> UDP + G00162 (R05930, EC 2.4.1.223). Catalysed by alpha-1,4-N-acetylglucosaminyltransferase EXTL2: EXTL2 (124515314); alpha-1,4-N-acetylglucosaminyltransferase EXTL3: EXTL3 (124520638).
Step 2: (Gal)2 (GlcA)1 (GlcNAc)1 (Xyl)1 (Ser)1 => (Gal)2 (GlcA)2 (GlcNAc)1 (Xyl)1 (Ser)1. UDP-D-glucuronate + G00162 <=> UDP + G00163 (R05935, EC 2.4.1.225). Catalysed by glucuronyl/N-acetylglucosaminyl transferase EXT1: EXT1 (124507771); glucuronyl/N-acetylglucosaminyl transferase EXT2: EXT2 (124504734).
Step 3: (Gal)2 (GlcA)2 (GlcNAc)1 (Xyl)1 (Ser)1 => (Gal)2 (GlcA)2 (GlcNAc)2 (Xyl)1 (Ser)1. UDP-N-acetyl-D-glucosamine + G00163 <=> UDP + G00164 (R05936, EC 2.4.1.224). Catalysed by alpha-1,4-N-acetylglucosaminyltransferase EXTL1: EXTL1 (124514508); alpha-1,4-N-acetylglucosaminyltransferase EXTL3: EXTL3.

Further reactions
G00164 + UDP-D-glucuronate <=> G00165 + UDP (R10138, EC 2.4.1.225). Catalysed by glucuronyl/N-acetylglucosaminyl transferase EXT1: EXT1; glucuronyl/N-acetylglucosaminyl transferase EXT2: EXT2.
G00165 + UDP-N-acetyl-D-glucosamine <=> G13062 + UDP (R10139, EC 2.4.1.224). Catalysed by glucuronyl/N-acetylglucosaminyl transferase EXT1: EXT1; glucuronyl/N-acetylglucosaminyl transferase EXT2: EXT2.

Other genes on the map
HS3ST1 (124520608): [heparan sulfate]-glucosamine 3-sulfotransferase 1 [K01024; EC 2.8.2.23]
GLCE (124508447): heparosan-N-sulfate-glucuronate 5-epimerase [K01793; EC 5.1.3.17]
HS2ST1 (124515167): heparan sulfate 2-O-sulfotransferase HS2ST1 [K02513; EC 2.8.2.-]
HS6ST1 (124515842): heparan sulfate 6-O-sulfotransferase HS6ST1 [K02514; EC 2.8.2.-]
NDST1 (124521293): heparan sulfate N-deacetylase/N-sulfotransferase NDST1 [K02576; EC 3.5.1.-, 2.8.2.8]
NDST2 (124506915): heparan sulfate N-deacetylase/N-sulfotransferase NDST2 [K02577; EC 3.5.1.-, 2.8.2.8]
124520835: heparan sulfate N-deacetylase/N-sulfotransferase NDST3 [K02578; EC 3.5.1.-, 2.8.2.8]
124519917: heparan sulfate N-deacetylase/N-sulfotransferase NDST4 [K02579; EC 3.5.1.-, 2.8.2.8]
HS3ST2 (124517915): [heparan sulfate]-glucosamine 3-sulfotransferase 2 [K07808; EC 2.8.2.29]
HS6ST2 (124514036): heparan sulfate 6-O-sulfotransferase HS6ST2 [K08102; EC 2.8.2.-]
HS6ST3 (124515242): heparan sulfate 6-O-sulfotransferase HS6ST3 [K08103; EC 2.8.2.-]
HS3ST5 (124528018): [heparan sulfate]-glucosamine 3-sulfotransferase 5 [K08104; EC 2.8.2.23]

This pathway is Glycosaminoglycan biosynthesis - heparan sulfate / heparin - Lynx rufus (bobcat).
KEGG pathway lruf00534
Class: Metabolism > Glycan biosynthesis and metabolism

Modules complete in this genome
Glycosaminoglycan biosynthesis, linkage tetrasaccharide (M00057)
Glycosaminoglycan biosynthesis, heparan sulfate backbone (M00059)
